Carbohydrate-active enzymes of one genome, by CAZy family (locus or protein name [GenBank protein]).
Glycoside Hydrolases (GH) in 1 proteins; GlycosylTransferases (GT) in 11 proteins

GH18
  PPRFG01_1203200 [SOS80064.1]
GT1
  PPRFG01_0807500 [SOS77960.1]
  PPRFG01_0211700 [SOS76291.1]
GT2
  PPRFG01_1142300 [SOS79453.1]
GT4
  PPRFG01_1033500 [SOS78979.1]
GT22
  PPRFG01_1343500 [SOS80522.1]
GT31
  PPRFG01_0311700 [SOS76510.1]
GT50
  PPRFG01_1244000 [SOS79665.1]
GT66
  PPRFG01_1117300 (fragment) [SOS79202.1]
GT68
  PPRFG01_0908200 [SOS78326.1]
GT76
  PPRFG01_1208100 [SOS80017.1]
GTnc
  PPRFG01_0928800 [SOS78534.1]

The entry described above is Plasmodium sp. gorilla clade G1.